Pathway: Lipoic acid metabolism - Pontibacillus chungwhensis
KEGG pathway pchu00785
Organism: Pontibacillus chungwhensis (Prokaryotes > Bacteria > Bacilli > Pontibacillus)
Genes are placed on KEGG's reference pathway by orthology. The organism may not use every step.
Class: Metabolism > Metabolism of cofactors and vitamins

[Pyruvate oxidation, pyruvate => acetyl-CoA (module M00307, complete in this genome)]
1) Pyruvate + Thiamin diphosphate => 2-(alpha-Hydroxyethyl)thiamine diphosphate. Pyruvate + Thiamin diphosphate <=> 2-(alpha-Hydroxyethyl)thiamine diphosphate + CO2 (R00014, EC 1.2.4.1). Catalysed by pyruvate dehydrogenase E1 component subunit alpha: pdhA (QNI29_09140), pdhA (QNI29_12970); pyruvate dehydrogenase E1 component subunit beta: QNI29_09145.
2) 2-(alpha-Hydroxyethyl)thiamine diphosphate + Enzyme N6-(lipoyl)lysine <=> [Dihydrolipoyllysine-residue acetyltransferase] S-acetyldihydrolipoyllysine + Thiamin diphosphate (R03270, EC 1.2.4.1). Catalysed by pyruvate dehydrogenase E1 component subunit alpha: pdhA; pyruvate dehydrogenase E1 component subunit beta: QNI29_09145.
3) [Dihydrolipoyllysine-residue acetyltransferase] S-acetyldihydrolipoyllysine => Acetyl-CoA + Enzyme N6-(dihydrolipoyl)lysine. Acetyl-CoA + Enzyme N6-(dihydrolipoyl)lysine <=> CoA + [Dihydrolipoyllysine-residue acetyltransferase] S-acetyldihydrolipoyllysine (R02569, EC 2.3.1.12). Catalysed by pyruvate dehydrogenase E2 component (dihydrolipoyllysine-residue acetyltransferase): QNI29_09150, QNI29_12960.
  Alternative to steps 1-3: Pyruvate => Acetyl-CoA. Pyruvate + CoA + NAD+ <=> Acetyl-CoA + CO2 + NADH + H+ (R00209, EC 1.2.1.104). Catalysed by pyruvate dehydrogenase E1 component subunit alpha: pdhA; pyruvate dehydrogenase E1 component subunit beta: QNI29_09145; dihydrolipoyl dehydrogenase: lpdA (QNI29_09155), QNI29_12955, lpdA (QNI29_14060); pyruvate dehydrogenase E2 component (dihydrolipoyllysine-residue acetyltransferase): QNI29_09150, QNI29_12960.
4) Enzyme N6-(dihydrolipoyl)lysine <=> Enzyme N6-(lipoyl)lysine. Enzyme N6-(dihydrolipoyl)lysine + NAD+ <=> Enzyme N6-(lipoyl)lysine + NADH + H+ (R07618, EC 1.8.1.4). Catalysed by dihydrolipoyl dehydrogenase: lpdA, QNI29_12955.

[Glycine cleavage system (module M00621, complete in this genome)]
1) Glycine + Lipoylprotein <=> [Protein]-S8-aminomethyldihydrolipoyllysine + CO2 (R03425, EC 1.4.4.2). Catalysed by glycine cleavage system P protein (glycine dehydrogenase) subunit 1: gcvPA (QNI29_14295); glycine cleavage system P protein (glycine dehydrogenase) subunit 2: gcvPB (QNI29_14290).
2) [Protein]-S8-aminomethyldihydrolipoyllysine + Tetrahydrofolate <=> Dihydrolipoylprotein + 5,10-Methylenetetrahydrofolate + Ammonia (R04125, EC 2.1.2.10). Catalysed by glycine cleavage system T protein (aminomethyltransferase): gcvT (QNI29_14300).
3) Dihydrolipoylprotein <=> Lipoylprotein. Dihydrolipoylprotein + NAD+ <=> Lipoylprotein + NADH + H+ (R03815, EC 1.8.1.4). Catalysed by dihydrolipoyl dehydrogenase: lpdA, QNI29_12955.
4) From the substrate of step 2: Glycine + Tetrahydrofolate => Ammonia + 5,10-Methylenetetrahydrofolate. Glycine + Tetrahydrofolate + NAD+ <=> 5,10-Methylenetetrahydrofolate + Ammonia + CO2 + NADH + H+ (R01221, EC 1.4.1.27). Catalysed by glycine cleavage system P protein (glycine dehydrogenase) subunit 1: gcvPA; glycine cleavage system P protein (glycine dehydrogenase) subunit 2: gcvPB; dihydrolipoyl dehydrogenase: lpdA, QNI29_12955; glycine cleavage system T protein (aminomethyltransferase): gcvT; glycine cleavage system H protein: gcvH (QNI29_17135).

[Lipoic acid biosynthesis, animals and bacteria, octanoyl-ACP => dihydrolipoyl-H => dihydrolipoyl-E2 (module M00883, complete in this genome)]
1) Octanoyl-[acp] => [Glycine cleavage system H]-N6-octanoyl-L-lysine. Octanoyl-[acp] + Glycine cleavage system H <=> [Glycine cleavage system H]-N6-octanoyl-L-lysine + Acyl-carrier protein (R12428, EC 2.3.1.181). Catalysed by lipoyl(octanoyl) transferase: QNI29_16945.
2) [Glycine cleavage system H]-N6-octanoyl-L-lysine => Dihydrolipoylprotein. [Glycine cleavage system H]-N6-octanoyl-L-lysine + [Fe-S] cluster scaffold protein carrying a [4Fe-4S]2+ cluster + 2 S-Adenosyl-L-methionine + 2 Reduced [2Fe-2S] ferredoxin + 8 H+ <=> Dihydrolipoylprotein + [Fe-S] cluster scaffold protein + 2 Hydrogen sulfide + 4 Fe2+ + 2 L-Methionine + 2 5'-Deoxyadenosine + 2 Oxidized [2Fe-2S] ferredoxin (R12424, EC 2.8.1.8). Catalysed by lipoyl synthase: lipA (QNI29_16940).
3) Dihydrolipoylprotein => Enzyme N6-(dihydrolipoyl)lysine. Dihydrolipoylprotein + Lipoyl-carrier protein E2 <=> Glycine cleavage system H + Enzyme N6-(dihydrolipoyl)lysine (R12432, EC 2.3.1.204). Catalysed by lipoyl-[GcvH]:protein N-lipoyltransferase: QNI29_19710.

[Further reactions]
  [Lipoyl-carrier protein E2]-N6-octanoyl-L-lysine => Enzyme N6-(dihydrolipoyl)lysine. [Lipoyl-carrier protein E2]-N6-octanoyl-L-lysine + [Fe-S] cluster scaffold protein carrying a [4Fe-4S]2+ cluster + 2 S-Adenosyl-L-methionine + 2 Reduced [2Fe-2S] ferredoxin + 8 H+ <=> Enzyme N6-(dihydrolipoyl)lysine + [Fe-S] cluster scaffold protein + 2 Hydrogen sulfide + 4 Fe2+ + 2 L-Methionine + 2 5'-Deoxyadenosine + 2 Oxidized [2Fe-2S] ferredoxin (R12423, EC 2.8.1.8). Catalysed by lipoyl synthase: lipA.
  Links Enzyme N6-(dihydrolipoyl)lysine + 2-Methylpropanoyl-CoA and [Dihydrolipoyllysine-residue (2-methylpropanoyl)transferase] S-(2-methylpropanoyl)dihydrolipoyllysine. 2-Methylpropanoyl-CoA + Enzyme N6-(dihydrolipoyl)lysine <=> CoA + [Dihydrolipoyllysine-residue (2-methylpropanoyl)transferase] S-(2-methylpropanoyl)dihydrolipoyllysine (R02662, EC 2.3.1.168). Catalysed by 2-oxoisovalerate dehydrogenase E2 component (dihydrolipoyl transacylase): QNI29_14045.
  Links Enzyme N6-(dihydrolipoyl)lysine + (S)-2-Methylbutanoyl-CoA and [Dihydrolipoyllysine-residue (2-methylpropanoyl)transferase] S-(2-methylbutanoyl)dihydrolipoyllysine. (S)-2-Methylbutanoyl-CoA + Enzyme N6-(dihydrolipoyl)lysine <=> CoA + [Dihydrolipoyllysine-residue (2-methylpropanoyl)transferase] S-(2-methylbutanoyl)dihydrolipoyllysine (R03174, EC 2.3.1.168). Catalysed by 2-oxoisovalerate dehydrogenase E2 component (dihydrolipoyl transacylase): QNI29_14045.
  Links Enzyme N6-(dihydrolipoyl)lysine + 3-Methylbutanoyl-CoA and [Dihydrolipoyllysine-residue (2-methylpropanoyl)transferase] S-(3-methylbutanoyl)dihydrolipoyllysine. 3-Methylbutanoyl-CoA + Enzyme N6-(dihydrolipoyl)lysine <=> CoA + [Dihydrolipoyllysine-residue (2-methylpropanoyl)transferase] S-(3-methylbutanoyl)dihydrolipoyllysine (R04097, EC 2.3.1.168). Catalysed by 2-oxoisovalerate dehydrogenase E2 component (dihydrolipoyl transacylase): QNI29_14045.
  2-Oxoglutarate + Thiamin diphosphate => 3-Carboxy-1-hydroxypropyl-ThPP. 2-Oxoglutarate + Thiamin diphosphate <=> 3-Carboxy-1-hydroxypropyl-ThPP + CO2 (R00621, EC 1.2.4.2). Catalysed by 2-oxoglutarate dehydrogenase E1 component: QNI29_03715.
  3-Carboxy-1-hydroxypropyl-ThPP + Enzyme N6-(lipoyl)lysine <=> [Dihydrolipoyllysine-residue succinyltransferase] S-succinyldihydrolipoyllysine + Thiamin diphosphate (R03316, EC 1.2.4.2). Catalysed by 2-oxoglutarate dehydrogenase E1 component: QNI29_03715.
  Links Thiamin diphosphate + 3-Methyl-2-oxobutanoic acid and 2-Methyl-1-hydroxypropyl-ThPP. 3-Methyl-2-oxobutanoic acid + Thiamin diphosphate <=> 2-Methyl-1-hydroxypropyl-ThPP + CO2 (R07599, EC 1.2.4.4). Catalysed by 2-oxoisovalerate dehydrogenase E1 component subunit alpha: QNI29_14055; 2-oxoisovalerate dehydrogenase E1 component subunit beta: QNI29_14050, QNI29_12965.
  Links 2-Methyl-1-hydroxypropyl-ThPP + Enzyme N6-(lipoyl)lysine and Thiamin diphosphate + [Dihydrolipoyllysine-residue (2-methylpropanoyl)transferase] S-(2-methylpropanoyl)dihydrolipoyllysine. 2-Methyl-1-hydroxypropyl-ThPP + Enzyme N6-(lipoyl)lysine <=> [Dihydrolipoyllysine-residue (2-methylpropanoyl)transferase] S-(2-methylpropanoyl)dihydrolipoyllysine + Thiamin diphosphate (R07600, EC 1.2.4.4). Catalysed by 2-oxoisovalerate dehydrogenase E1 component subunit alpha: QNI29_14055; 2-oxoisovalerate dehydrogenase E1 component subunit beta: QNI29_14050, QNI29_12965.
  Links Thiamin diphosphate + 4-Methyl-2-oxopentanoate and 3-Methyl-1-hydroxybutyl-ThPP. 4-Methyl-2-oxopentanoate + Thiamin diphosphate <=> 3-Methyl-1-hydroxybutyl-ThPP + CO2 (R07601, EC 1.2.4.4). Catalysed by 2-oxoisovalerate dehydrogenase E1 component subunit alpha: QNI29_14055; 2-oxoisovalerate dehydrogenase E1 component subunit beta: QNI29_14050, QNI29_12965.
  Links 3-Methyl-1-hydroxybutyl-ThPP + Enzyme N6-(lipoyl)lysine and Thiamin diphosphate + [Dihydrolipoyllysine-residue (2-methylpropanoyl)transferase] S-(3-methylbutanoyl)dihydrolipoyllysine. 3-Methyl-1-hydroxybutyl-ThPP + Enzyme N6-(lipoyl)lysine <=> [Dihydrolipoyllysine-residue (2-methylpropanoyl)transferase] S-(3-methylbutanoyl)dihydrolipoyllysine + Thiamin diphosphate (R07602, EC 1.2.4.4). Catalysed by 2-oxoisovalerate dehydrogenase E1 component subunit alpha: QNI29_14055; 2-oxoisovalerate dehydrogenase E1 component subunit beta: QNI29_14050, QNI29_12965.
  Links Thiamin diphosphate + (S)-3-Methyl-2-oxopentanoic acid and 2-Methyl-1-hydroxybutyl-ThPP. (S)-3-Methyl-2-oxopentanoic acid + Thiamin diphosphate <=> 2-Methyl-1-hydroxybutyl-ThPP + CO2 (R07603, EC 1.2.4.4). Catalysed by 2-oxoisovalerate dehydrogenase E1 component subunit alpha: QNI29_14055; 2-oxoisovalerate dehydrogenase E1 component subunit beta: QNI29_14050, QNI29_12965.
  Links 2-Methyl-1-hydroxybutyl-ThPP + Enzyme N6-(lipoyl)lysine and Thiamin diphosphate + [Dihydrolipoyllysine-residue (2-methylpropanoyl)transferase] S-(2-methylbutanoyl)dihydrolipoyllysine. 2-Methyl-1-hydroxybutyl-ThPP + Enzyme N6-(lipoyl)lysine <=> [Dihydrolipoyllysine-residue (2-methylpropanoyl)transferase] S-(2-methylbutanoyl)dihydrolipoyllysine + Thiamin diphosphate (R07604, EC 1.2.4.4). Catalysed by 2-oxoisovalerate dehydrogenase E1 component subunit alpha: QNI29_14055; 2-oxoisovalerate dehydrogenase E1 component subunit beta: QNI29_14050, QNI29_12965.
  [Dihydrolipoyllysine-residue succinyltransferase] S-glutaryldihydrolipoyllysine => Enzyme N6-(dihydrolipoyl)lysine + Glutaryl-CoA. Glutaryl-CoA + Enzyme N6-(dihydrolipoyl)lysine <=> CoA + [Dihydrolipoyllysine-residue succinyltransferase] S-glutaryldihydrolipoyllysine (R02571, EC 2.3.1.61). Catalysed by 2-oxoglutarate dehydrogenase E2 component (dihydrolipoamide succinyltransferase): odhB (QNI29_03720).
  [Dihydrolipoyllysine-residue succinyltransferase] S-succinyldihydrolipoyllysine => Succinyl-CoA + Enzyme N6-(dihydrolipoyl)lysine. Succinyl-CoA + Enzyme N6-(dihydrolipoyl)lysine <=> CoA + [Dihydrolipoyllysine-residue succinyltransferase] S-succinyldihydrolipoyllysine (R02570, EC 2.3.1.61). Catalysed by 2-oxoglutarate dehydrogenase E2 component (dihydrolipoamide succinyltransferase): odhB.
  (R)-Lipoate => Lipoyl-AMP. ATP + (R)-Lipoate <=> Diphosphate + Lipoyl-AMP (R07770, EC 6.3.1.20). Catalysed by lipoate---protein ligase: QNI29_04625.
  Octanoic acid => [Lipoyl-carrier protein E2]-N6-octanoyl-L-lysine. ATP + Octanoic acid + Lipoyl-carrier protein E2 <=> [Lipoyl-carrier protein E2]-N6-octanoyl-L-lysine + AMP + Diphosphate (R12429, EC 6.3.1.20). Catalysed by lipoate---protein ligase: QNI29_04625.
  (R)-Lipoate => Lipoylprotein. ATP + (R)-Lipoate + Glycine cleavage system H <=> Lipoylprotein + AMP + Diphosphate (R12433, EC 6.3.1.20). Catalysed by lipoate---protein ligase: QNI29_04625.
  Dihydrolipoate => Dihydrolipoyl-AMP. ATP + Dihydrolipoate <=> Dihydrolipoyl-AMP + Diphosphate (R12434). Catalysed by lipoate---protein ligase: QNI29_04625.
  (R)-Lipoate => Enzyme N6-(lipoyl)lysine. ATP + (R)-Lipoate + Lipoyl-carrier protein E2 <=> Enzyme N6-(lipoyl)lysine + AMP + Diphosphate (R12449, EC 6.3.1.20). Catalysed by lipoate---protein ligase: QNI29_04625.

[Modules complete in this genome]
  Glycine cleavage system (M00621)
  Pyruvate oxidation, pyruvate => acetyl-CoA (M00307)
  Lipoic acid biosynthesis, animals and bacteria, octanoyl-ACP => dihydrolipoyl-H => dihydrolipoyl-E2 (M00883)
